One subsystem of EMBL GEMs Actinokineospora bangkokensis 44EHW, a genome-scale metabolic model of Actinokineospora bangkokensis 44EHW: 54 reactions and 3 genes.
The model file names no subsystems; reactions are grouped by the subsystem or pathway that their identifiers have in BiGG, VMH, KEGG or MetaCyc, so a group may be only a fragment of its pathway.

1. Alpha-ketoglutarate transport via diffusion (extracellular to periplasm)
   2-Oxoglutarate [extracellular space] <-> 2-Oxoglutarate [periplasm]

2. Allantoin transport via diffusion (extracellular to periplasm)
   Allantoin [extracellular space] <-> Allantoin [periplasm]

3. AMP transport via diffusion (extracellular to periplasm)
   AMP [extracellular space] <-> AMP [periplasm]

4. GlcNAc-anhMurNAc transport via diffusion (extracellular to periplasm)
   N-Acetyl-D-glucosamine(anhydrous)N-Acetylmuramic acid [extracellular space] <-> N-Acetyl-D-glucosamine(anhydrous)N-Acetylmuramic acid [periplasm]

5. Arsenite transport via diffusion (extracellular to periplasm)
   Arsenite [extracellular space] <-> Arsenite [periplasm]

6. L-aspartate transport via diffusion (extracellular to periplasm)
   L-Aspartate [extracellular space] <-> L-Aspartate [periplasm]

7. Butanesulfonate transport via diffusion (extracellular to periplasm)
   Butanesulfonate [extracellular space] <-> Butanesulfonate [periplasm]

8. Calcium (Ca+2) transport via diffusion (extracellular to periplasm), EC 3.6.3.8
   Calcium [extracellular space] <-> Calcium [periplasm]

9. Cellobiose transport transport via diffusion extracellular to periplasm
   Cellobiose [extracellular space] <-> Cellobiose [periplasm]
   Genes: WP_075973967.1 or WP_084793763.1

10. Cellobiose transport via permease
   Cellobiose [periplasm] -> Cellobiose [cytosol]

11. CMP transport via diffusion (extracellular to periplasm)
   CMP [extracellular space] <-> CMP [periplasm]

12. Cobalt (Co+2) transport via diffusion (extracellular to periplasm)
   Co2+ [extracellular space] <-> Co2+ [periplasm]

13. L-cysteine transport via diffusion (extracellular to periplasm)
   L-Cysteine [extracellular space] <-> L-Cysteine [periplasm]

14. D-Alanine transport via diffusion (extracellular to periplasm)
   D-Alanine [extracellular space] <-> D-Alanine [periplasm]

15. DAMP transport via diffusion (extracellular to periplasm)
   DAMP [extracellular space] <-> DAMP [periplasm]

16. D-arabinose transport via diffusion (extracellular to periplasm)
   D Arabinose [extracellular space] <-> D Arabinose [periplasm]
   Genes: WP_075973967.1 or WP_084793763.1

17. Decanoate transport via diffusion (extracellular to periplasm)
   Decanoate (n-C10:0) [extracellular space] <-> Decanoate (n-C10:0) [periplasm]

18. DCMP transport via diffusion (extracellular to periplasm)
   DCMP [extracellular space] <-> DCMP [periplasm]

19. DGMP transport via diffusion (extracellular to periplasm)
   DGMP [extracellular space] <-> DGMP [periplasm]

20. Deoxyguanosine transport via diffusion (extracellular to periplasm)
   Deoxyguanosine [extracellular space] <-> Deoxyguanosine [periplasm]

21. Deoxyribose transport via diffusion extracellular to periplasm
   Deoxyribose [extracellular space] <-> Deoxyribose [periplasm]
   Genes: WP_084793763.1

22. DTMP transport via diffusion (extracellular to periplasm)
   DTMP [extracellular space] <-> DTMP [periplasm]

23. Ethanesulfonate transport via diffusion (extracellular to periplasm)
   Ethanesulfonate [extracellular space] <-> Ethanesulfonate [periplasm]

24. Iron (II) transport via diffusion (extracellular to periplasm)
   Fe2+ [extracellular space] <-> Fe2+ [periplasm]

25. Glycero-3-phosphoethanolamine transport via diffusion (extracellular to periplasm)
   Sn-Glycero-3-phosphoethanolamine [extracellular space] <-> Sn-Glycero-3-phosphoethanolamine [periplasm]

26. D-glucuronat transport via diffusion (extracellular to periplasm)
   D-Glucuronate [extracellular space] <-> D-Glucuronate [periplasm]

27. L-glutamine transport via diffusion (extracellular to periplasm)
   L-Glutamine [extracellular space] <-> L-Glutamine [periplasm]

28. L-glutamate transport via diffusion (extracellular to periplasm)
   L-Glutamate [extracellular space] <-> L-Glutamate [periplasm]

29. GMP transport via diffusion (extracellular to periplasm)
   GMP [extracellular space] <-> GMP [periplasm]

30. Guanosine transport via diffusion (extracellular to periplasm)
   Guanosine [extracellular space] <-> Guanosine [periplasm]

31. Glutathione transport via diffusion (extracellular to periplasm)
   Reduced glutathione [extracellular space] <-> Reduced glutathione [periplasm]

32. H2O transport via diffusion (extracellular to periplasm)
   H2O [extracellular space] <-> H2O [periplasm]
   Genes: WP_075977007.1 (can also be spontaneous)

33. L-histidine transport via diffusion (extracellular to periplasm)
   L-Histidine [extracellular space] <-> L-Histidine [periplasm]

34. L-isoleucine transport via diffusion (extracellular to periplasm)
   L-Isoleucine [extracellular space] <-> L-Isoleucine [periplasm]

35. IMP transport via diffusion (extracellular to periplasm)
   IMP [extracellular space] <-> IMP [periplasm]

36. Isethionate transport via diffusion (extracellular to periplasm)
   Isethionic acid [extracellular space] <-> Isethionic acid [periplasm]

37. Magnesium (Mg+2) transport via diffusion (extracellular to periplasm)
   Magnesium [extracellular space] <-> Magnesium [periplasm]

38. Methanesulfonate transport via diffusion (extracellular to periplasm)
   Methanesulfonate [extracellular space] <-> Methanesulfonate [periplasm]

39. Ammonia transport via diffusion (extracellular to periplasm)
   Ammonium [extracellular space] <-> Ammonium [periplasm]
   Genes: none (spontaneous)

40. Nitrate transport via diffusion (extracellular to periplasm)
   Nitrate [extracellular space] <-> Nitrate [periplasm]

41. Oxaloacetate transport via diffusion extracellular to periplasm, EC 5.3.2.2
   Oxaloacetate [extracellular space] <-> Oxaloacetate [periplasm]
   Genes: WP_084793763.1

42. Octanoate transport via diffusion (extracellular to periplasm)
   Octanoate (n-C8:0) [extracellular space] <-> Octanoate (n-C8:0) [periplasm]

43. L-Prolinylglycine transport via diffusion (extracellular to periplasm)
   L-Prolinylglycine [extracellular space] <-> L-Prolinylglycine [periplasm]

44. Ribose transport via diffusion (extracellular to periplasm)
   D-Ribose [extracellular space] <-> D-Ribose [periplasm]

45. Shikimate transport via diffusion (extracellular to periplasm)
   Shikimate [extracellular space] <-> Shikimate [periplasm]

46. D-tartrate transport via diffusion (extracellular to periplasm)
   D-tartrate [extracellular space] <-> D-tartrate [periplasm]

47. Tetrathionate transport via diffusion extracellular to periplasm
   Tetrathionate [extracellular space] <-> Tetrathionate [periplasm]
   Genes: WP_084793763.1

48. Thiosulfate transport via diffusion (extracellular to periplasm)
   Thiosulfate [extracellular space] <-> Thiosulfate [periplasm]

49. UMP transport via diffusion (extracellular to periplasm)
   UMP [extracellular space] <-> UMP [periplasm]

50. Uracil transport via diffusion (extracellular to periplasm)
   Uracil [extracellular space] <-> Uracil [periplasm]

51. Urea transport via diffusion (extracellular to periplasm)
   Urea [extracellular space] <-> Urea [periplasm]

52. L-valine transport via diffusion (extracellular to periplasm)
   L-Valine [extracellular space] <-> L-Valine [periplasm]

53. XMP transport via diffusion (extracellular to periplasm)
   Xanthosine 5'-phosphate [extracellular space] <-> Xanthosine 5'-phosphate [periplasm]

54. Xanthosine transport via diffusion (extracellular to periplasm)
   Xanthosine [extracellular space] <-> Xanthosine [periplasm]

Genes: WP_075973967.1, WP_084793763.1, WP_075977007.1

Subsystem: Transport, Outer Membrane Porin